Pyruvate fermentation to lactate in Spirochaeta africana DSM 8902

Class: Fermentation. Proteins placed by automatic annotation (unreviewed entries).

Sub-pathway: (S)-lactate from pyruvate
Step 1 of 1: L-lactate dehydrogenase (EC 1.1.1.27). Genes: ldh (Spiaf_2292, H9ULD2)
  (S)-lactate + NAD(+) = pyruvate + NADH + H(+) [RHEA:23444]
